L-lysine degradation via saccharopine pathway in Flagellimonas nanhaiensis

Class: Amino-acid degradation. Proteins placed by automatic annotation (unreviewed entries).

Sub-pathway: glutaryl-CoA from L-lysine
Step 6 of 6: dihydrolipoyllysine-residue succinyltransferase (EC 2.3.1.61). Genes: DX873_13440 (A0A371JN65)
  N(6)-[(R)-dihydrolipoyl]-L-lysyl-[protein] + succinyl-CoA = N(6)-[(R)-S(8)-succinyldihydrolipoyl]-L-lysyl-[protein] + CoA [RHEA:15213]
